Organism: Sulfuracidifex metallicus DSM 6482 = JCM 9184. Proteins placed by automatic annotation (unreviewed entries).

Sub-pathway: L-valine from pyruvate
Step 1 of 4: acetolactate synthase (EC 2.2.1.6). Genes: GC250_01280 (A0A6A9QLL2)
  2 pyruvate + H(+) = (2S)-2-acetolactate + CO2 [RHEA:25249]
Step 2 of 4: ketol-acid reductoisomerase (NADP(+)) (EC 1.1.1.86); ketol-acid reductoisomerase [NAD(P)(+)] (EC 1.1.1.383); ketol-acid reductoisomerase (NAD(+)) (EC 1.1.1.382). Genes: ilvC (GC250_01270, A0A6A9QQN3)
  (2R)-2,3-dihydroxy-3-methylbutanoate + NADP(+) = (2S)-2-acetolactate + NADPH + H(+) [RHEA:22068]
  (2R,3R)-2,3-dihydroxy-3-methylpentanoate + NADP(+) = (S)-2-ethyl-2-hydroxy-3-oxobutanoate + NADPH + H(+) [RHEA:13493]
  (2R)-2,3-dihydroxy-3-methylbutanoate + NAD(+) = (2S)-2-acetolactate + NADH + H(+) [RHEA:30627]
Step 3 of 4: dihydroxy-acid dehydratase (EC 4.2.1.9). Genes: ilvD (GC250_08470, A0A6A9QMU4)
  (2R,3R)-2,3-dihydroxy-3-methylpentanoate = (S)-3-methyl-2-oxopentanoate + H2O [RHEA:27694]
  (2R)-2,3-dihydroxy-3-methylbutanoate = 3-methyl-2-oxobutanoate + H2O [RHEA:24809]

Pathway: L-valine biosynthesis (amino-acid biosynthesis) in Sulfuracidifex metallicus DSM 6482 = JCM 9184.
